UMP biosynthesis via de novo pathway in Entomoplasma freundtii

Class: Pyrimidine metabolism. Proteins placed by automatic annotation (unreviewed entries).

Sub-pathway: (S)-dihydroorotate from bicarbonate
Step 2 of 3: aspartate carbamoyltransferase (EC 2.1.3.2). Genes: pyrB (EFREU_v1c00980, A0A2K8NQK3)
  carbamoyl phosphate + L-aspartate = N-carbamoyl-L-aspartate + phosphate + H(+) [RHEA:20013]

Sub-pathway: UMP from orotate
Step 1 of 2: orotate phosphoribosyltransferase (EC 2.4.2.10). Genes: pyrE (EFREU_v1c01030, A0A2K8NQL6)
  orotidine 5'-phosphate + diphosphate = orotate + 5-phospho-alpha-D-ribose 1-diphosphate [RHEA:10380]
Step 2 of 2: orotidine-5'-phosphate decarboxylase (EC 4.1.1.23). Genes: pyrF (EFREU_v1c01020, A0A2K8NQN1)
  orotidine 5'-phosphate + H(+) = UMP + CO2 [RHEA:11596]

Not placed at a step:
Member. Genes: pyrDI (EFREU_v1c01010, A0A2K8NSI8)
  (S)-dihydroorotate + A = orotate + AH2 [RHEA:18073]
